Carbohydrates and related molecules in Photobacterium profundum SS9
Subsystem of EMBL GEMs Photobacterium profundum SS9, a genome-scale metabolic model of Photobacterium profundum SS9. It holds 5 reactions and 4 genes.
The model file names no subsystems; reactions are grouped by the subsystem or pathway that their identifiers have in BiGG, VMH, KEGG or MetaCyc, so a group may be only a fragment of its pathway.

- Starch → Dextrin in the extracellular space. Alpha amylase (EC 3.2.1.1), encoded by WP_011220488.1.
- ATP + 2-Inosose → ADP + Dihydroxyacetone phosphate + 2 H+ + Malonate semialdehyde in the cytosol. Inositol catabolic reactions  lumped, no gene assigned.
- 2-Methylcitrate ⇌ Methylisocitrate in the cytosol. Methyl cis aconitase, encoded by WP_011220328.1.
- 2 H2O + Dextrin → 2 D-Glucose in the cytosol. Maltodextrin glucosidase  dextrin, encoded by WP_041395663.1.
- H2O + Salicin 6-phosphate → D-Glucose 6-phosphate + 2 Hydroxymethyl phenol in the cytosol. Salicin 6 phosphate glucohydrolase (EC 3.2.1.86), encoded by WP_011217283.1.

Genes: WP_011220488.1, WP_011220328.1, WP_041395663.1, WP_011217283.1